Citrate cycle (TCA cycle) - Lentilactobacillus curieae
KEGG pathway lcu00020
Organism: Lentilactobacillus curieae (Prokaryotes > Bacteria > Bacilli > Lentilactobacillus)
Derived from the reference map by orthology, which does not show that the pathway is active here.
Class: Metabolism > Carbohydrate metabolism

[Pyruvate oxidation, pyruvate => acetyl-CoA (module M00307, complete in this genome)]
1) Pyruvate + Thiamin diphosphate => 2-(alpha-Hydroxyethyl)thiamine diphosphate. Pyruvate + Thiamin diphosphate <=> 2-(alpha-Hydroxyethyl)thiamine diphosphate + CO2 (R00014, EC 1.2.4.1). Catalysed by pyruvate dehydrogenase E1 component subunit alpha: PL11_000610; pyruvate dehydrogenase E1 component subunit beta: PL11_000605.
2) 2-(alpha-Hydroxyethyl)thiamine diphosphate + Enzyme N6-(lipoyl)lysine <=> [Dihydrolipoyllysine-residue acetyltransferase] S-acetyldihydrolipoyllysine + Thiamin diphosphate (R03270, EC 1.2.4.1). Catalysed by pyruvate dehydrogenase E1 component subunit alpha: PL11_000610; pyruvate dehydrogenase E1 component subunit beta: PL11_000605.
3) [Dihydrolipoyllysine-residue acetyltransferase] S-acetyldihydrolipoyllysine <=> Acetyl-CoA + Enzyme N6-(dihydrolipoyl)lysine. Acetyl-CoA + Enzyme N6-(dihydrolipoyl)lysine <=> CoA + [Dihydrolipoyllysine-residue acetyltransferase] S-acetyldihydrolipoyllysine (R02569, EC 2.3.1.12). Catalysed by pyruvate dehydrogenase E2 component (dihydrolipoyllysine-residue acetyltransferase): PL11_000600.
- Alternative to steps 1-3: Pyruvate => Acetyl-CoA. Pyruvate + CoA + NAD+ <=> Acetyl-CoA + CO2 + NADH + H+ (R00209, EC 1.2.1.104). Catalysed by pyruvate dehydrogenase E1 component subunit alpha: PL11_000610; pyruvate dehydrogenase E1 component subunit beta: PL11_000605; dihydrolipoyl dehydrogenase: PL11_000595; pyruvate dehydrogenase E2 component (dihydrolipoyllysine-residue acetyltransferase): PL11_000600.
4) Enzyme N6-(dihydrolipoyl)lysine <=> Enzyme N6-(lipoyl)lysine. Enzyme N6-(dihydrolipoyl)lysine + NAD+ <=> Enzyme N6-(lipoyl)lysine + NADH + H+ (R07618, EC 1.8.1.4). Catalysed by dihydrolipoyl dehydrogenase: PL11_000595.

[Further reactions]
- Isocitrate <=> Oxalosuccinate. Isocitrate + NADP+ <=> Oxalosuccinate + NADPH + H+ (R01899, EC 1.1.1.42). Catalysed by isocitrate dehydrogenase: PL11_005605.
- Oxalosuccinate <=> 2-Oxoglutarate. Oxalosuccinate <=> 2-Oxoglutarate + CO2 (R00268, EC 1.1.1.42). Catalysed by isocitrate dehydrogenase: PL11_005605.
- Fumarate <=> (S)-Malate. (S)-Malate <=> Fumarate + H2O (R01082, EC 4.2.1.2). Catalysed by fumarate hydratase, class II: PL11_002925.

[Modules complete in this genome]
- Pyruvate oxidation, pyruvate => acetyl-CoA (M00307)
